Galactose metabolism in Adlercreutzia equolifaciens subsp. celatus DSM 18785

Class: Carbohydrate metabolism. Proteins placed by automatic annotation (unreviewed entries).

Member: UDP-glucose 4-epimerase (EC 5.1.3.2). Genes: galE (DMP10_04270, A0A3N0AVS8)
  UDP-alpha-D-glucose = UDP-alpha-D-galactose [RHEA:22168]
